Cobalamin transport and metabolism - Pseudescherichia vulneris
KEGG pathway pvj04980
Organism: Pseudescherichia vulneris (Prokaryotes > Bacteria > Enterobacteria > Pseudescherichia)
The steps and any description are KEGG's general ones. This genome's genes are matched to them by orthology.
Only part of this genome's gene assignments is listed here.
Class: Organismal Systems > Digestive system

Interactions and regulation (reference wiring, genes placed by orthology)
  Key: -> activation, -| inhibition, => induced expression, =| repressed expression, --- binding, -+- dissociation, ..> indirect effect, -/- lost interaction, ... state change.
  Cobamide coenzyme -> scpA
  Cobamide coenzyme --- meaB
  meaB --- scpA

Genes
  metH (LMA04_13730): methionine synthase [K00548; EC 2.1.1.13]
  scpA (LMA04_15800): methylmalonyl-CoA mutase [K01847; EC 5.4.99.2]
  meaB (LMA04_15795): GTPase [K07588; EC 3.6.5.-]
